One subsystem of 2213046.3 (emmamglass/ProbioticsAndWomensHealth), a genome-scale metabolic model of Robertkochia solimangrovi: 10 reactions and 11 genes.
The model file names no subsystems; reactions are grouped by the subsystem or pathway that their identifiers have in BiGG, VMH, KEGG or MetaCyc, so a group may be only a fragment of its pathway.
Identifiers like bur:Bcep18194_B1236 are KEGG genes, often of other species, which seem to stand in for this genome's matching genes.

1. PYRIDOXINE-4-DEHYDROGENASE-RXN, EC 1.1.1.65
   Pyridoxol + NADP ⇌ Pyridoxal + NADPH + H+  (cytosol)
   Genes: bur:Bcep18194_B1236 or rru:Rru_A1059 or trs:Terro_3360 or arac:E0W69_007770

2. NAD-dependent threonine 4-phosphate dehydrogenase, EC 1.1.1.262
   4-(Phosphonooxy)-threonine + NAD ⇌ 2-Amino-3-oxo-4-phosphonooxybutyrate + NADH + H+  (cytosol)
   Genes: cly:Celly_1271 or rhj:HZY79_12550

3. rxn05116
   H+ + 2-Amino-3-oxo-4-phosphonooxybutyrate → 3-Amino-2-oxopropyl phosphate + CO2  (cytosol)
   Genes: cly:Celly_1271 or rhj:HZY79_12550

4. pyridoxine 5'-phosphate synthase, EC 2.6.99.2
   1-deoxy-D-xylulose5-phosphate + 3-Amino-2-oxopropyl phosphate → 2 H2O + Phosphate + H+ + Pyridoxine phosphate  (cytosol)
   Genes: falb:HYN59_06670

5. 1.4.3.5 (Plastidal)
   Pyridoxine phosphate + O2 → Pyridoxal phosphate + H2O2  (cytosol)
   Genes: marb:CJ263_15040 or gaa:HX109_15790

6. O-Phospho-4-hydroxy-L-threonine:2-oxoglutarate aminotransferase, EC 2.6.1.52
   4-(Phosphonooxy)-threonine + 2-Oxoglutarate ⇌ 2-Oxo-3-hydroxy-4-phosphobutanoate + L-Glutamate  (cytosol)
   Genes: gaa:HX109_14185

7. 1.4.3.5 (Plastidal)
   Pyridoxamine phosphate + H2O + O2 → NH3 + Pyridoxal phosphate + H2O2  (cytosol)
   Genes: marb:CJ263_15040 or gaa:HX109_15790

8. Pyridoxine:oxygen oxidoreductase (deaminating), EC 1.1.3.12, 1.4.3.5
   O2 + Pyridoxol → H2O2 + Pyridoxal  (cytosol)
   Genes: marb:CJ263_15040 or gaa:HX109_15790

9. Pyridoxamine:oxygen oxidoreductase (deaminating), EC 1.4.3.5
   PM + H2O + O2 → NH3 + H2O2 + Pyridoxal  (cytosol)
   Genes: marb:CJ263_15040 or gaa:HX109_15790

10. O-Phospho-4-hydroxy-L-threonine phospho-lyase (adding water), EC 4.2.3.1
   H2O + 4-(Phosphonooxy)-threonine → 4-Hydroxy-L-threonine + Phosphate  (cytosol)
   Genes: gaa:HX109_00050

Genes: bur:Bcep18194_B1236, rru:Rru_A1059, trs:Terro_3360, arac:E0W69_007770, cly:Celly_1271, rhj:HZY79_12550, gaa:HX109_14185, marb:CJ263_15040, gaa:HX109_15790, gaa:HX109_00050, falb:HYN59_06670

Subsystem: Vitamin B6 metabolism